Protein lipoylation via endogenous pathway in Equus caballus

Class: Protein modification. Proteins placed by automatic annotation (unreviewed entries).

Sub-pathway: protein N(6)-(lipoyl)lysine from octanoyl-[acyl-carrier-protein]
Step 1 of 2: lipoyl(octanoyl) transferase (EC 2.3.1.181). Genes: LIPT2 (F6SZM7)
  octanoyl-[ACP] + L-lysyl-[protein] = N(6)-octanoyl-L-lysyl-[protein] + holo-[ACP] + H(+) [RHEA:17665]
Step 2 of 2: lipoyl synthase (EC 2.8.1.8). Genes: LIAS (F6TSL6)
  [[Fe-S] cluster scaffold protein carrying a second [4Fe-4S](2+) cluster] + N(6)-octanoyl-L-lysyl-[protein] + 2 oxidized [2Fe-2S]-[ferredoxin] + 2 S-adenosyl-L-methionine + 4 H(+) = [[Fe-S] cluster scaffold protein] + N(6)-[(R)-dihydrolipoyl]-L-lysyl-[protein] + 4 Fe(3+) + 2 hydrogen sulfide + 2 5'-deoxyadenosine + 2 L-methionine + 2 reduced [2Fe-2S]-[ferredoxin] [RHEA:16585]
